A KEGG organism pathway
Organism: Lysinibacillus louembei (Prokaryotes > Bacteria > Bacilli > Lysinibacillus)
Derived from the reference map by orthology, which does not show that the pathway is active here.

Reactions:
  (2S)-3-Sulfolactaldehyde => (S)-3-Sulfolactate. (2S)-3-Sulfolactaldehyde + NADP+ + H2O <=> (S)-3-Sulfolactate + NADPH + H+ (R11678, EC 1.2.1.97). Catalysed by 3-sulfolactaldehyde dehydrogenase: R6U77_03695.
  Links (2S)-3-Sulfolactaldehyde and (S)-3-Sulfolactate. (2S)-3-Sulfolactaldehyde + NAD+ + H2O <=> (S)-3-Sulfolactate + NADH + H+ (R11677, EC 1.2.1.97). Catalysed by 3-sulfolactaldehyde dehydrogenase: R6U77_03695.
  (2R)-3-Sulfolactate <=> 3-Sulfopyruvate. (2R)-3-Sulfolactate + NAD+ <=> 3-Sulfopyruvate + NADH + H+ (R07136, EC 1.1.1.37). Catalysed by malate dehydrogenase: mdh (R6U77_12200), mdh (R6U77_17000).

This pathway is Sulfoquinovose metabolism - Lysinibacillus louembei.
KEGG pathway llb00566
